L-histidine biosynthesis in Thermochaetoides thermophila DSM 1495

Class: Amino-acid biosynthesis. Proteins placed by automatic annotation (unreviewed entries).

Sub-pathway: L-histidine from 5-phospho-alpha-D-ribose 1-diphosphate
Step 1 of 9: ATP phosphoribosyltransferase (EC 2.4.2.17). Genes: CTHT_0059680 (G0SET9)
  1-(5-phospho-beta-D-ribosyl)-ATP + diphosphate = 5-phospho-alpha-D-ribose 1-diphosphate + ATP [RHEA:18473]
Step 3 of 9: phosphoribosyl-AMP cyclohydrolase (EC 3.5.4.19); phosphoribosyl-ATP diphosphatase (EC 3.6.1.31); histidinol dehydrogenase (EC 1.1.1.23). Genes: CTHT_0060690 (G0SF38)
  1-(5-phospho-beta-D-ribosyl)-5'-AMP + H2O = 1-(5-phospho-beta-D-ribosyl)-5-[(5-phospho-beta-D-ribosylamino)methylideneamino]imidazole-4-carboxamide [RHEA:20049]
  1-(5-phospho-beta-D-ribosyl)-ATP + H2O = 1-(5-phospho-beta-D-ribosyl)-5'-AMP + diphosphate + H(+) [RHEA:22828]
  L-histidinol + 2 NAD(+) + H2O = L-histidine + 2 NADH + 3 H(+) [RHEA:20641]
Step 4 of 9: 1-(5-phosphoribosyl)-5-[(5-phosphoribosylamino)methylideneamino]imidazole-4-carboxamide isomerase (EC 5.3.1.16). Genes: CTHT_0024590 (G0S5F2)
  1-(5-phospho-beta-D-ribosyl)-5-[(5-phospho-beta-D-ribosylamino)methylideneamino]imidazole-4-carboxamide = 5-[(5-phospho-1-deoxy-D-ribulos-1-ylimino)methylamino]-1-(5-phospho-beta-D-ribosyl)imidazole-4-carboxamide [RHEA:15469]
Step 5 of 9: imidazole glycerol-phosphate synthase (EC 4.3.2.10); glutaminase (EC 3.5.1.2). Genes: CTHT_0040360 (G0S9Y8)
  5-[(5-phospho-1-deoxy-D-ribulos-1-ylimino)methylamino]-1-(5-phospho-beta-D-ribosyl)imidazole-4-carboxamide + L-glutamine = D-erythro-1-(imidazol-4-yl)glycerol 3-phosphate + 5-amino-1-(5-phospho-beta-D-ribosyl)imidazole-4-carboxamide + L-glutamate + H(+) [RHEA:24793]
  L-glutamine + H2O = L-glutamate + NH4(+) [RHEA:15889]
Step 6 of 9: imidazoleglycerol-phosphate dehydratase (EC 4.2.1.19). Genes: CTHT_0066510 (G0SGJ1)
  D-erythro-1-(imidazol-4-yl)glycerol 3-phosphate = 3-(imidazol-4-yl)-2-oxopropyl phosphate + H2O [RHEA:11040]
Step 8 of 9: histidinol-phosphatase (EC 3.1.3.15). Genes: CTHT_0038850 (G0S3U1)
  L-histidinol phosphate + H2O = L-histidinol + phosphate [RHEA:14465]
